Organism: Beta vulgaris subsp. vulgaris
Source: MapMan bin assignment (MapMan store resource 534)

Genes assigned to this bin (2):
- bv3_049860_psyj
- bv8_198680_pggz

MapMan bin: Secondary metabolism > phenolics > p-coumaroyl-CoA biosynthesis > p-coumarate:CoA ligase (4CL)
Identifier: 9.2.1.3
Parent bin: Secondary metabolism > phenolics > p-coumaroyl-CoA biosynthesis
